AMP biosynthesis via salvage pathway in Enterococcus faecium DO

Class: Purine metabolism. Proteins placed by automatic annotation (unreviewed entries).

Sub-pathway: AMP from ADP
Step 1 of 1: adenylate kinase (EC 2.7.4.3). Genes: adk (HMPREF0351_10079, Q3XYW8)
  AMP + ATP = 2 ADP [RHEA:12973]

Sub-pathway: AMP from adenine
Step 1 of 1: adenine phosphoribosyltransferase (EC 2.4.2.7). Genes: apt (HMPREF0351_11307, I3U1P3)
  AMP + diphosphate = 5-phospho-alpha-D-ribose 1-diphosphate + adenine [RHEA:16609]
